EMBL GEMs Chryseobacterium zeae DSM 27623: Sterol Biosynthesis
Organism: Chryseobacterium zeae DSM 27623
3 reactions and 1 gene.
The model file names no subsystems; reactions are grouped by the subsystem or pathway that their identifiers have in BiGG, VMH, KEGG or MetaCyc, so a group may be only a fragment of its pathway.

1. Mevalonate kinase  utp (MEVK4), EC 2.7.1.36
   UTP + R Mevalonate => H+ + UDP + R 5 Phosphomevalonate  (cytosol)

2. Phosphomevalonate kinase (PMEVK), EC 2.7.4.2
   ATP + R 5 Phosphomevalonate => ADP + R 5 Diphosphomevalonate  (cytosol)

3. Diphosphomevalonate decarboxylase (DPMVD), EC 4.1.1.33
   ATP + R 5 Diphosphomevalonate => ADP + CO2 + Isopentenyl diphosphate + Phosphate  (cytosol)
   Genes: WP_074235641.1